Fluorobenzoate degradation - Chelativorans sp. AA-79
KEGG pathway chea00364
Organism: Chelativorans sp. AA-79 (Prokaryotes > Bacteria > Alphaproteobacteria > Chelativorans)
Derived from the reference map by orthology, which does not show that the pathway is active here.
Class: Metabolism > Xenobiotics biodegradation and metabolism

[Reactions]
* 2-Bromomaleylacetate => 2-Maleylacetate. 2-Bromomaleylacetate + NADH + H+ <=> 2-Maleylacetate + NAD+ + Bromide (R07781, EC 1.3.1.32). Catalysed by maleylacetate reductase: PVE73_09125.
* 5-Fluoromuconolactone => 2-Maleylacetate. 5-Fluoromuconolactone + H2O <=> 2-Maleylacetate + Hydrofluoric acid (R08120, EC 3.1.1.45). Catalysed by carboxymethylenebutenolidase: PVE73_10760.
* 4-Fluoromuconolactone => 2-Maleylacetate. 4-Fluoromuconolactone + H2O <=> 2-Maleylacetate + Hydrofluoric acid (R08121, EC 3.1.1.45). Catalysed by carboxymethylenebutenolidase: PVE73_10760.
